Arginine biosynthesis - Gracilibacillus salinarum
KEGG pathway gsm00220
Organism: Gracilibacillus salinarum (Prokaryotes > Bacteria > Bacilli > Gracilibacillus)
Derived from the reference map by orthology, which does not show that the pathway is active here.
Class: Metabolism > Amino acid metabolism

[Ornithine biosynthesis, glutamate => ornithine (module M00028, complete in this genome)]
(1) L-Glutamate => N-Acetyl-L-glutamate. Acetyl-CoA + L-Glutamate <=> CoA + N-Acetyl-L-glutamate (R00259, EC 2.3.1.1). Catalysed by glutamate N-acetyltransferase / amino-acid N-acetyltransferase: argJ (MUN87_10785).
(2) N-Acetyl-L-glutamate => N-Acetyl-L-glutamate 5-phosphate. ATP + N-Acetyl-L-glutamate <=> ADP + N-Acetyl-L-glutamate 5-phosphate (R02649, EC 2.7.2.8). Catalysed by acetylglutamate kinase: argB (MUN87_10780), MUN87_11980.
(3) N-Acetyl-L-glutamate 5-phosphate => N-Acetyl-L-glutamate 5-semialdehyde. N-Acetyl-L-glutamate 5-semialdehyde + Orthophosphate + NADP+ <=> N-Acetyl-L-glutamate 5-phosphate + NADPH + H+ (R03443, EC 1.2.1.38). Catalysed by N-acetyl-gamma-glutamyl-phosphate reductase: argC (MUN87_10790), argC (MUN87_11985).
(4) N-Acetyl-L-glutamate 5-semialdehyde => N-Acetylornithine. N-Acetylornithine + 2-Oxoglutarate <=> N-Acetyl-L-glutamate 5-semialdehyde + L-Glutamate (R02283, EC 2.6.1.11). Catalysed by acetylornithine/N-succinyldiaminopimelate aminotransferase: MUN87_10775.
(5) N-Acetylornithine => L-Ornithine. N-Acetylornithine + H2O <=> Acetate + L-Ornithine (R00669, EC 3.5.1.16). Catalysed by acetylornithine deacetylase: MUN87_08970, MUN87_19840. Alternatively: N-Acetylornithine + L-Glutamate <=> L-Ornithine + N-Acetyl-L-glutamate (R02282, EC 2.3.1.35). Catalysed by glutamate N-acetyltransferase / amino-acid N-acetyltransferase: argJ.

[Arginine biosynthesis, ornithine => arginine (module M00844, complete in this genome)]
(1) Carbamoyl phosphate + L-Ornithine => L-Citrulline. Carbamoyl phosphate + L-Ornithine <=> Orthophosphate + L-Citrulline (R01398, EC 2.1.3.3). Catalysed by ornithine carbamoyltransferase: argF (MUN87_16225).
(2) L-Citrulline + L-Aspartate => N-(L-Arginino)succinate. ATP + L-Citrulline + L-Aspartate <=> AMP + Diphosphate + N-(L-Arginino)succinate (R01954, EC 6.3.4.5). Catalysed by argininosuccinate synthase: MUN87_16205.
(3) N-(L-Arginino)succinate => L-Arginine + Fumarate. N-(L-Arginino)succinate <=> Fumarate + L-Arginine (R01086, EC 4.3.2.1). Catalysed by argininosuccinate lyase: argH (MUN87_16210).

[Ornithine-ammonia cycle (module M00978, partly present)]
(1) Ammonia => L-Glutamine. ATP + L-Glutamate + Ammonia <=> ADP + Orthophosphate + L-Glutamine (R00253, EC 6.3.1.2). Catalysed by glutamine synthetase: glnA (MUN87_05840), glnA (MUN87_01745).
(2) L-Glutamine => Carbamoyl phosphate. 2 ATP + L-Glutamine + HCO3- + H2O <=> 2 ADP + Orthophosphate + L-Glutamate + Carbamoyl phosphate (R00575, EC 6.3.5.5). Catalysed by carbamoyl-phosphate synthase large subunit: carB (MUN87_16220), carB (MUN87_00985); carbamoyl-phosphate synthase small subunit: MUN87_16215, MUN87_00980.
(3) Carbamoyl phosphate => L-Citrulline. Reaction R01398 (argF), as in step 1 of module M00844.
(4) L-Citrulline => N-(L-Arginino)succinate. Reaction R01954 (MUN87_16205), as in step 2 of module M00844.
(5) N-(L-Arginino)succinate => L-Arginine. Reaction R01086 (argH), as in step 3 of module M00844.
(6) L-Arginine => CO2 + Ammonia. Reaction R13308. No gene is listed for this step.

[Further reactions]
N-Acetyl-L-citrulline => L-Citrulline. N-Acetyl-L-citrulline + H2O <=> Acetate + L-Citrulline (R09107, EC 3.5.1.16). Catalysed by acetylornithine deacetylase: MUN87_08970, MUN87_19840.
L-Glutamate <=> Ammonia. L-Glutamate + NADP+ + H2O <=> 2-Oxoglutarate + Ammonia + NADPH + H+ (R00248, EC 1.4.1.4). Catalysed by glutamate dehydrogenase (NADP+): gdhA (MUN87_10665), gdhA (MUN87_10910).
L-Glutamine => Ammonia. L-Glutamine + H2O <=> L-Glutamate + Ammonia (R00256, EC 3.5.1.2, 6.3.5.5). Catalysed by glutaminase: MUN87_07795; carbamoyl-phosphate synthase large subunit: carB; carbamoyl-phosphate synthase small subunit: MUN87_16215, MUN87_00980; phosphoribosylformylglycinamidine synthase subunit PurQ / glutaminase: purQ (MUN87_17165).
Urea => Ammonia + HCO3-. Urea + 2 H2O <=> HCO3- + 2 Ammonia (R13420, EC 3.5.1.5). Catalysed by urease subunit alpha: ureC (MUN87_20325); urease subunit beta: MUN87_20320; urease subunit gamma: ureA (MUN87_20315).

[Other genes on the map]
MUN87_12005: lysine biosynthesis protein LysW [K05826]

[Modules complete in this genome]
Ornithine biosynthesis, glutamate => ornithine (M00028)
Arginine biosynthesis, ornithine => arginine (M00844)
